XMP biosynthesis via salvage pathway in Paucidesulfovibrio gracilis DSM 16080

Class: Purine metabolism. Proteins placed by automatic annotation (unreviewed entries).

Other members. Genes: SAMN02745704_00906 (A0A1T4WHX6)
